NAD biosynthesis in Roseicitreum antarcticum ZS2-28

Genome GCF_014681765.1 (Alphaproteobacteria); 4 of 9 orthologous groups present.

- PncB, Nicotinate phosphoribosyltransferase (COG1488; EC 6.3.4.21): H9529_RS12125 (WP_092884621.1, 430 aa)
  5-phospho-alpha-D-ribose 1-diphosphate + nicotinate + ATP + H2O = nicotinate beta-D-ribonucleotide + ADP + phosphate + diphosphate
- NadD, Nicotinate mononucleotide adenylyltransferase (COG1057; EC 2.7.7.18): H9529_RS04255 (WP_092889874.1, 202 aa)
  nicotinate beta-D-ribonucleotide + ATP + H(+) = deamido-NAD(+) + diphosphate
- NadE, NAD+ synthase (COG0171; EC 6.3.1.5): H9529_RS12440 (WP_092884712.1, 551 aa)
  deamido-NAD(+) + NH4(+) + ATP = AMP + diphosphate + NAD(+) + H(+)
- PncC, Nicotinamide mononucleotide deamidase (COG1546; EC 3.5.1.42): H9529_RS03400 (WP_092891145.1, 156 aa)
  beta-nicotinamide D-ribonucleotide + H2O = nicotinate beta-D-ribonucleotide + NH4(+)
Not found in this genome: NadB (COG0029), NadA (COG0379), NadC (COG0157), NadR (COG1056), NadR3 (COG3172)
